Solute transport > carrier-mediated transport > TOC superfamily
Marchantia polymorpha, MapMan bin assignment (PLAZA 5.0)

Identifier: 24.2.6
Parent bin: Solute transport > carrier-mediated transport
Child terms with annotated genes: Solute transport > carrier-mediated transport > TOC superfamily > sugar efflux transporter (SWEET) (10); Solute transport > carrier-mediated transport > TOC superfamily > transport protein (TSUP) (5); Solute transport > carrier-mediated transport > TOC superfamily > transport protein (NiCoT) (1)

Solute transport > carrier-mediated transport > TOC superfamily > sugar efflux transporter (SWEET) (10):
- Mapoly0003s0269
- Mapoly0024s0143
- Mapoly0030s0123
- Mapoly0043s0017
- Mapoly0050s0039
- Mapoly0100s0004
- Mapoly0150s0010
- Mapoly0239s0009
- Mapoly1225s0001
- Mapoly1635s0001

Solute transport > carrier-mediated transport > TOC superfamily > transport protein (TSUP) (5):
Mapoly0044s0113 Mapoly0055s0003 Mapoly0055s0112 Mapoly0111s0058 Mapoly0115s0022

Solute transport > carrier-mediated transport > TOC superfamily > transport protein (NiCoT) (1):
Mapoly0140s0003
